# Potri.003G034200 targets (part 1 of 4)

Organism: Populus trichocarpa
Source: PlantRegMap
Method: promoter scan with the factor's binding motif, no further support

Genes with the motif in their promoter (6105):
Potri.010G097000, Potri.001G187500, Potri.010G018900, Potri.015G135800, Potri.002G020000, Potri.003G173200, Potri.015G043200, Potri.014G090100, Potri.004G154000, Potri.015G122200, Potri.010G072600, Potri.010G227000, Potri.007G075800, Potri.015G094400, Potri.017G048000, Potri.010G129300, Potri.010G026700, Potri.011G133100, Potri.005G238600, Potri.010G093600, Potri.002G261400, Potri.013G047600, Potri.001G158100, Potri.012G065300, Potri.019G032700,
Potri.005G196000, Potri.005G187000, Potri.009G101800, Potri.004G210200, Potri.003G145300, Potri.001G124300, Potri.003G045900, Potri.014G117300, Potri.009G100100, Potri.017G135100, Potri.003G049800, Potri.010G001100, Potri.015G105500, Potri.004G001300, Potri.018G056600, Potri.002G195700, Potri.T021000, Potri.004G227000, Potri.012G041100, Potri.009G012000, Potri.007G032900, Potri.005G258300, Potri.010G046800, Potri.002G196400, Potri.010G109500,
Potri.004G001200, Potri.005G041000, Potri.006G071000, Potri.006G183800, Potri.002G128800, Potri.015G084500, Potri.011G168800, Potri.002G130100, Potri.002G251400, Potri.008G142000, Potri.011G025100, Potri.010G126500, Potri.015G089900, Potri.014G011400, Potri.T168800, Potri.006G062900, Potri.003G105000, Potri.008G100200, Potri.011G131400, Potri.006G140400, Potri.012G114300, Potri.010G182500, Potri.001G056800, Potri.019G130000, Potri.010G228700,
Potri.T073400, Potri.017G091400, Potri.003G145700, Potri.016G065100, Potri.001G334600, Potri.008G147200, Potri.009G029200, Potri.005G251700, Potri.014G167900, Potri.013G061800, Potri.012G103700, Potri.008G025300, Potri.014G072300, Potri.002G133200, Potri.004G175100, Potri.001G121700, Potri.008G024300, Potri.018G023000, Potri.007G115900, Potri.010G019500, Potri.001G160500, Potri.005G069500, Potri.007G122400, Potri.011G083500, Potri.002G183600,
Potri.001G026900, Potri.002G183700, Potri.010G230000, Potri.014G172000, Potri.004G090500, Potri.006G261700, Potri.012G009000, Potri.006G022100, Potri.001G036100, Potri.004G123400, Potri.013G097800, Potri.008G206800, Potri.010G008200, Potri.T114000, Potri.001G388700, Potri.004G164200, Potri.009G079900, Potri.006G260100, Potri.012G108900, Potri.014G044600, Potri.006G058800, Potri.005G198100, Potri.010G239600, Potri.015G103800, Potri.017G015600,
Potri.015G038900, Potri.014G197700, Potri.007G054400, Potri.006G084100, Potri.006G018100, Potri.002G109700, Potri.004G036800, Potri.007G134000, Potri.014G065100, Potri.001G033200, Potri.002G096800, Potri.008G089200, Potri.014G019000, Potri.015G074900, Potri.019G091400, Potri.019G124100, Potri.014G059000, Potri.009G012900, Potri.010G235300, Potri.014G165000, Potri.003G180600, Potri.014G145900, Potri.017G037800, Potri.011G132100, Potri.019G128900,
Potri.011G119500, Potri.T149800, Potri.003G048600, Potri.001G468900, Potri.001G321900, Potri.001G236900, Potri.002G123500, Potri.008G170600, Potri.012G013100, Potri.017G022500, Potri.011G098100, Potri.001G148500, Potri.001G167000, Potri.004G215300, Potri.T159100, Potri.015G017000, Potri.018G122400, Potri.019G106200, Potri.005G098300, Potri.002G086300, Potri.012G103500, Potri.016G111700, Potri.018G103500, Potri.011G097400, Potri.015G114400,
Potri.013G004500, Potri.017G139200, Potri.008G159600, Potri.T152000, Potri.016G055200, Potri.012G090800, Potri.001G020300, Potri.T169600, Potri.007G137900, Potri.008G080300, Potri.001G396100, Potri.013G034600, Potri.012G028000, Potri.016G014500, Potri.001G174900, Potri.008G098200, Potri.016G083100, Potri.015G046400, Potri.008G122800, Potri.005G000500, Potri.012G096500, Potri.019G089900, Potri.003G077500, Potri.001G020700, Potri.004G181100,
Potri.004G160400, Potri.T043900, Potri.011G020400, Potri.014G148900, Potri.015G077900, Potri.011G144400, Potri.011G107800, Potri.012G039600, Potri.006G117200, Potri.015G104400, Potri.004G066100, Potri.003G162500, Potri.002G189700, Potri.T097500, Potri.002G016200, Potri.007G065300, Potri.013G065600, Potri.015G087200, Potri.T096300, Potri.017G155300, Potri.003G015400, Potri.011G019600, Potri.003G224200, Potri.008G164500, Potri.010G069500,
Potri.019G082700, Potri.T117600, Potri.008G219800, Potri.004G105100, Potri.001G176300, Potri.005G087900, Potri.011G077100, Potri.003G040800, Potri.018G056900, Potri.005G182300, Potri.008G206400, Potri.005G134200, Potri.001G278400, Potri.015G039100, Potri.014G053200, Potri.008G193900, Potri.014G064600, Potri.010G253600, Potri.009G008400, Potri.001G166400, Potri.014G002000, Potri.003G179200, Potri.019G069500, Potri.018G034700, Potri.T174100,
Potri.010G244500, Potri.008G042900, Potri.003G178700, Potri.005G074900, Potri.012G143700, Potri.005G088700, Potri.004G183300, Potri.015G076600, Potri.018G109100, Potri.014G048400, Potri.004G145200, Potri.011G005400, Potri.010G091600, Potri.012G018900, Potri.009G126100, Potri.018G039000, Potri.019G051200, Potri.005G231500, Potri.001G118800, Potri.011G051300, Potri.011G058700, Potri.002G067400, Potri.010G065000, Potri.010G007000, Potri.002G259200,
Potri.001G207800, Potri.017G103300, Potri.012G116100, Potri.005G139800, Potri.015G026100, Potri.017G051600, Potri.006G224600, Potri.006G219400, Potri.013G075800, Potri.010G118800, Potri.005G117600, Potri.010G230500, Potri.003G170500, Potri.004G139800, Potri.008G134000, Potri.013G156400, Potri.001G076600, Potri.005G061600, Potri.001G193900, Potri.008G181500, Potri.011G061900, Potri.014G111200, Potri.006G084800, Potri.014G163200, Potri.019G065700,
Potri.009G142300, Potri.009G135400, Potri.T049400, Potri.019G040700, Potri.018G085900, Potri.006G041200, Potri.009G000400, Potri.T082300, Potri.004G028000, Potri.005G179100, Potri.010G152400, Potri.013G129600, Potri.002G187100, Potri.007G056500, Potri.006G035900, Potri.019G117500, Potri.002G165300, Potri.004G114500, Potri.005G085800, Potri.012G017000, Potri.010G239400, Potri.009G004700, Potri.013G032200, Potri.006G272400, Potri.001G083300,
Potri.002G221200, Potri.016G026100, Potri.001G271700, Potri.001G062500, Potri.018G062300, Potri.018G013800, Potri.005G158200, Potri.017G022100, Potri.002G192100, Potri.005G215700, Potri.004G130400, Potri.T031100, Potri.014G114900, Potri.014G196700, Potri.007G109100, Potri.005G257900, Potri.004G100700, Potri.001G423600, Potri.001G451200, Potri.017G004500, Potri.018G030000, Potri.005G066000, Potri.014G000400, Potri.017G074800, Potri.006G204100,
Potri.T075200, Potri.006G073900, Potri.001G144700, Potri.001G095100, Potri.014G106400, Potri.006G045400, Potri.011G082700, Potri.005G105100, Potri.001G286500, Potri.014G170200, Potri.016G067700, Potri.013G161800, Potri.001G241500, Potri.T116600, Potri.015G087900, Potri.016G011900, Potri.014G146300, Potri.001G127000, Potri.001G092000, Potri.017G026500, Potri.002G133100, Potri.T047500, Potri.002G018200, Potri.018G072900, Potri.016G060100,
Potri.002G075500, Potri.005G233900, Potri.001G170700, Potri.017G113700, Potri.005G137400, Potri.003G169300, Potri.016G031100, Potri.005G049300, Potri.018G073100, Potri.015G018900, Potri.016G079400, Potri.006G231900, Potri.017G038300, Potri.004G090400, Potri.006G179100, Potri.004G179700, Potri.014G055500, Potri.019G097400, Potri.014G072200, Potri.006G052000, Potri.005G209100, Potri.001G111900, Potri.004G001100, Potri.006G153900, Potri.019G063900,
Potri.019G113100, Potri.001G400300, Potri.007G012200, Potri.011G036300, Potri.011G035200, Potri.011G082300, Potri.002G041000, Potri.008G105100, Potri.003G183700, Potri.003G105600, Potri.017G032100, Potri.009G054900, Potri.018G079100, Potri.001G178300, Potri.011G126600, Potri.005G208100, Potri.018G135500, Potri.017G114900, Potri.017G105600, Potri.002G104200, Potri.014G087800, Potri.001G440000, Potri.011G033500, Potri.005G130400, Potri.005G077100,
Potri.015G147400, Potri.003G108600, Potri.001G108600, Potri.012G042600, Potri.003G012500, Potri.011G003300, Potri.010G070100, Potri.017G103100, Potri.006G268600, Potri.003G158300, Potri.001G345800, Potri.001G056100, Potri.006G191100, Potri.006G123900, Potri.011G024000, Potri.001G383100, Potri.004G108600, Potri.006G002700, Potri.014G128100, Potri.014G049300, Potri.006G120000, Potri.005G062800, Potri.010G063400, Potri.006G143300, Potri.005G106900,
Potri.005G169700, Potri.014G083700, Potri.002G223100, Potri.019G100300, Potri.010G106600, Potri.009G039600, Potri.001G467300, Potri.014G173300, Potri.001G277400, Potri.016G121900, Potri.010G059000, Potri.001G128100, Potri.011G083900, Potri.015G119300, Potri.T133700, Potri.014G001600, Potri.015G001800, Potri.015G001200, Potri.016G091900, Potri.015G113600, Potri.014G046200, Potri.001G389600, Potri.002G095800, Potri.014G138300, Potri.011G155300,
Potri.014G054600, Potri.015G053500, Potri.013G041200, Potri.015G143300, Potri.018G141000, Potri.015G107500, Potri.015G122900, Potri.013G086600, Potri.014G002400, Potri.010G169800, Potri.016G126900, Potri.011G071000, Potri.001G169400, Potri.016G132500, Potri.001G149500, Potri.012G080600, Potri.007G119300, Potri.005G192800, Potri.011G087200, Potri.014G090000, Potri.013G066100, Potri.017G056700, Potri.001G396900, Potri.005G057600, Potri.004G198400,
Potri.001G205800, Potri.018G139300, Potri.011G082900, Potri.004G199100, Potri.015G042500, Potri.007G132900, Potri.008G137300, Potri.005G203500, Potri.013G083000, Potri.010G130800, Potri.015G121900, Potri.001G293100, Potri.006G225600, Potri.010G130500, Potri.002G142100, Potri.007G067000, Potri.002G194400, Potri.T135200, Potri.004G058800, Potri.009G100500, Potri.010G113000, Potri.003G178200, Potri.001G348500, Potri.014G182600, Potri.010G177900,
Potri.014G181900, Potri.T093600, Potri.015G107600, Potri.010G164500, Potri.005G138300, Potri.012G082000, Potri.001G238400, Potri.002G203400, Potri.016G061900, Potri.016G033800, Potri.001G027400, Potri.007G130000, Potri.003G055200, Potri.018G012600, Potri.001G340200, Potri.012G049200, Potri.014G129700, Potri.003G183000, Potri.009G001200, Potri.014G102700, Potri.007G042900, Potri.014G112200, Potri.006G036300, Potri.014G193100, Potri.016G022000,
Potri.005G051100, Potri.010G190300, Potri.002G172600, Potri.016G044600, Potri.002G102700, Potri.010G205400, Potri.015G101900, Potri.010G158400, Potri.003G107800, Potri.012G136900, Potri.016G051400, Potri.015G084200, Potri.001G316500, Potri.002G068100, Potri.013G006200, Potri.010G162300, Potri.014G170100, Potri.005G059200, Potri.011G028900, Potri.006G194500, Potri.018G073800, Potri.001G010400, Potri.011G023900, Potri.008G131400, Potri.001G126200,
Potri.002G120900, Potri.007G098700, Potri.006G223500, Potri.008G137500, Potri.018G112300, Potri.003G079400, Potri.012G110800, Potri.002G218300, Potri.006G050100, Potri.005G089600, Potri.014G006300, Potri.006G180700, Potri.009G081800, Potri.001G296600, Potri.001G138000, Potri.001G224600, Potri.003G066800, Potri.019G064300, Potri.008G063500, Potri.010G246300, Potri.019G062800, Potri.019G124600, Potri.T132800, Potri.008G039100, Potri.015G064000,
Potri.001G384400, Potri.001G357900, Potri.004G063500, Potri.013G074900, Potri.008G034500, Potri.019G107300, Potri.009G093700, Potri.010G178800, Potri.009G010800, Potri.010G181400, Potri.005G085600, Potri.005G087400, Potri.001G115800, Potri.005G207900, Potri.012G052200, Potri.016G003900, Potri.006G246300, Potri.019G048200, Potri.017G009400, Potri.009G138500, Potri.017G052900, Potri.016G141600, Potri.017G053400, Potri.001G114300, Potri.015G034600,
Potri.007G045100, Potri.006G061900, Potri.017G144300, Potri.017G114000, Potri.001G289800, Potri.001G227800, Potri.017G066300, Potri.007G047400, Potri.007G079700, Potri.011G016800, Potri.013G098300, Potri.010G242800, Potri.007G051400, Potri.012G061500, Potri.T073900, Potri.012G116700, Potri.001G404000, Potri.012G090700, Potri.007G115800, Potri.003G112100, Potri.017G064800, Potri.005G237800, Potri.001G104800, Potri.001G424300, Potri.015G059000,
Potri.012G057300, Potri.014G153800, Potri.011G107700, Potri.010G122000, Potri.003G022100, Potri.008G028800, Potri.005G201400, Potri.014G165200, Potri.012G119500, Potri.010G090400, Potri.008G073000, Potri.003G065900, Potri.005G185000, Potri.011G066500, Potri.014G141400, Potri.016G080000, Potri.014G135300, Potri.005G191300, Potri.005G084600, Potri.010G162900, Potri.012G037100, Potri.002G000600, Potri.008G123300, Potri.014G109300, Potri.002G235200,
Potri.006G230700, Potri.011G167800, Potri.009G120500, Potri.016G126100, Potri.015G085400, Potri.013G142000, Potri.012G083300, Potri.005G120600, Potri.005G068200, Potri.001G369300, Potri.011G145300, Potri.013G097700, Potri.005G248300, Potri.001G437900, Potri.004G161700, Potri.001G183000, Potri.019G053200, Potri.007G131500, Potri.013G123600, Potri.013G039600, Potri.006G001600, Potri.015G023100, Potri.003G173000, Potri.001G462800, Potri.009G107000,
Potri.006G265300, Potri.004G106300, Potri.003G107500, Potri.009G143200, Potri.001G121200, Potri.003G083200, Potri.001G205200, Potri.T156700, Potri.014G172400, Potri.T004700, Potri.006G028100, Potri.004G078600, Potri.016G098500, Potri.005G103500, Potri.017G110500, Potri.014G100700, Potri.003G096300, Potri.012G079600, Potri.014G005500, Potri.T091800, Potri.007G021500, Potri.018G048400, Potri.008G197500, Potri.011G113900, Potri.002G113300,
Potri.010G221600, Potri.015G011300, Potri.008G073500, Potri.T066200, Potri.014G036900, Potri.006G147800, Potri.008G128000, Potri.010G041000, Potri.001G275400, Potri.002G214500, Potri.009G065600, Potri.017G087500, Potri.003G173300, Potri.010G065500, Potri.004G046900, Potri.005G182400, Potri.011G016100, Potri.015G023400, Potri.004G229800, Potri.T091600, Potri.011G122400, Potri.003G028100, Potri.001G103800, Potri.008G162800, Potri.016G113200,
Potri.002G163400, Potri.015G039600, Potri.014G007700, Potri.017G155100, Potri.006G256300, Potri.006G133800, Potri.018G105600, Potri.012G109900, Potri.014G179300, Potri.018G095900, Potri.011G033700, Potri.006G071600, Potri.001G150500, Potri.004G187400, Potri.002G186900, Potri.017G069600, Potri.013G012200, Potri.015G050200, Potri.014G165600, Potri.018G027800, Potri.004G157900, Potri.006G038700, Potri.010G192200, Potri.002G104000, Potri.007G095300,
Potri.001G347400, Potri.009G099500, Potri.001G184000, Potri.004G046200, Potri.001G280900, Potri.008G215500, Potri.008G090100, Potri.003G067100, Potri.008G162900, Potri.T114500, Potri.010G090300, Potri.001G338000, Potri.011G110900, Potri.014G118200, Potri.001G428700, Potri.002G037000, Potri.010G118500, Potri.009G066800, Potri.006G019900, Potri.003G040100, Potri.014G164700, Potri.006G131300, Potri.001G405500, Potri.002G253200, Potri.017G023300,
Potri.007G136400, Potri.006G064400, Potri.019G106600, Potri.005G152200, Potri.013G011500, Potri.009G106200, Potri.001G023100, Potri.016G064100, Potri.017G046000, Potri.T179800, Potri.011G121400, Potri.006G254800, Potri.001G072400, Potri.016G049100, Potri.019G096000, Potri.006G246200, Potri.002G258600, Potri.T063900, Potri.005G145200, Potri.016G128200, Potri.006G121300, Potri.015G105900, Potri.019G064700, Potri.013G031100, Potri.007G139800,
Potri.T082400, Potri.006G183100, Potri.003G034200, Potri.006G151500, Potri.005G168300, Potri.006G245800, Potri.005G182500, Potri.013G091200, Potri.007G011700, Potri.018G112900, Potri.003G072200, Potri.003G127800, Potri.006G092800, Potri.T038900, Potri.009G091100, Potri.002G116100, Potri.004G039900, Potri.001G134900, Potri.017G082500, Potri.002G120800, Potri.018G090700, Potri.008G159200, Potri.008G042000, Potri.011G104000, Potri.004G189400,
Potri.005G056500, Potri.006G058300, Potri.008G042400, Potri.009G142900, Potri.018G143200, Potri.002G172900, Potri.001G183500, Potri.006G106700, Potri.004G078300, Potri.002G105100, Potri.015G073000, Potri.006G079900, Potri.006G244000, Potri.001G348200, Potri.T174400, Potri.002G159800, Potri.014G116400, Potri.017G094500, Potri.001G127800, Potri.003G093500, Potri.017G041700, Potri.016G101700, Potri.008G095300, Potri.002G099600, Potri.004G122500,
Potri.001G022700, Potri.004G189200, Potri.005G001300, Potri.007G028000, Potri.010G109800, Potri.005G034700, Potri.018G113400, Potri.T071200, Potri.017G047700, Potri.T009200, Potri.011G033900, Potri.012G057100, Potri.014G088100, Potri.004G118900, Potri.006G234100, Potri.002G104100, Potri.011G140700, Potri.017G019500, Potri.017G026600, Potri.005G210700, Potri.001G246100, Potri.018G026300, Potri.005G205900, Potri.T161300, Potri.005G027100,
Potri.015G062000, Potri.019G042500, Potri.005G247600, Potri.006G052100, Potri.008G047700, Potri.005G233000, Potri.001G438100, Potri.006G096900, Potri.006G112000, Potri.004G159500, Potri.009G135800, Potri.004G226700, Potri.001G137100, Potri.007G041300, Potri.016G059800, Potri.008G108100, Potri.013G004800, Potri.001G195100, Potri.005G192300, Potri.006G010900, Potri.019G056700, Potri.014G180800, Potri.005G198500, Potri.012G098400, Potri.001G180100,
Potri.016G113900, Potri.019G096600, Potri.019G077600, Potri.010G183400, Potri.001G257200, Potri.010G161600, Potri.001G062100, Potri.004G232800, Potri.007G006400, Potri.001G138400, Potri.009G126900, Potri.010G192900, Potri.007G057100, Potri.004G142300, Potri.006G033300, Potri.005G165700, Potri.009G084500, Potri.019G027400, Potri.015G050800, Potri.003G081400, Potri.014G081200, Potri.003G090800, Potri.007G131200, Potri.001G055000, Potri.009G152100,
Potri.001G410700, Potri.001G313900, Potri.010G227900, Potri.012G013600, Potri.001G179500, Potri.010G121800, Potri.004G032800, Potri.001G001300, Potri.002G097400, Potri.019G074000, Potri.017G104600, Potri.001G002800, Potri.001G155000, Potri.001G070500, Potri.003G163700, Potri.008G005600, Potri.003G089900, Potri.008G039500, Potri.009G049100, Potri.017G109200, Potri.011G111300, Potri.008G057100, Potri.013G138100, Potri.013G072200, Potri.001G212400,
Potri.002G239100, Potri.012G112800, Potri.012G144200, Potri.001G217900, Potri.010G089000, Potri.014G164900, Potri.006G132600, Potri.019G046600, Potri.014G154600, Potri.009G035100, Potri.018G006300, Potri.013G156300, Potri.014G062700, Potri.018G103000, Potri.001G222900, Potri.017G112000, Potri.015G097500, Potri.008G076100, Potri.003G113000, Potri.016G118100, Potri.008G191800, Potri.001G182700, Potri.016G144100, Potri.008G206900, Potri.017G017800,
Potri.008G002500, Potri.001G350300, Potri.002G069000, Potri.001G382200, Potri.011G040600, Potri.011G143600, Potri.017G069800, Potri.T164400, Potri.012G089000, Potri.015G095100, Potri.001G270200, Potri.003G203900, Potri.015G037600, Potri.006G033700, Potri.008G056200, Potri.017G012900, Potri.018G129200, Potri.016G140900, Potri.007G038700, Potri.006G015400, Potri.001G211400, Potri.006G221900, Potri.003G159200, Potri.002G137700, Potri.008G097300,
Potri.007G001700, Potri.008G099700, Potri.018G009200, Potri.005G086100, Potri.009G168200, Potri.001G455300, Potri.T009300, Potri.003G197100, Potri.002G110800, Potri.016G061300, Potri.006G121600, Potri.006G236100, Potri.001G229900, Potri.001G273300, Potri.003G141000, Potri.015G054300, Potri.004G207400, Potri.019G050500, Potri.008G209600, Potri.005G058300, Potri.017G127600, Potri.012G132300, Potri.009G035000, Potri.001G351900, Potri.015G147700,
Potri.003G204900, Potri.014G122500, Potri.014G123200, Potri.013G137600, Potri.006G181900, Potri.004G121400, Potri.006G133000, Potri.008G166000, Potri.015G012300, Potri.001G471500, Potri.010G020500, Potri.T166700, Potri.005G077800, Potri.007G047300, Potri.003G151300, Potri.001G198400, Potri.008G158000, Potri.017G137200, Potri.002G141600, Potri.004G175500, Potri.001G205500, Potri.001G399000, Potri.T049700, Potri.001G390200, Potri.003G005700,
Potri.002G114600, Potri.005G194100, Potri.001G358100, Potri.005G098800, Potri.016G079500, Potri.010G047800, Potri.003G053500, Potri.002G141900, Potri.002G152400, Potri.017G012300, Potri.014G144800, Potri.002G153900, Potri.011G124400, Potri.003G004000, Potri.018G110600, Potri.002G207100, Potri.001G131600, Potri.017G105400, Potri.010G020800, Potri.005G167000, Potri.002G038200, Potri.T003900, Potri.002G010800, Potri.005G214000, Potri.006G237600,
Potri.T007900, Potri.002G068600, Potri.003G046300, Potri.004G037800, Potri.T051500, Potri.003G202500, Potri.002G237100, Potri.T168400, Potri.010G189100, Potri.014G003300, Potri.006G227800, Potri.006G172200, Potri.001G180700, Potri.016G046500, Potri.015G031600, Potri.015G139100, Potri.011G049500, Potri.006G173200, Potri.001G146000, Potri.T115700, Potri.004G196700, Potri.008G213800, Potri.018G056400, Potri.012G140600, Potri.010G218300,
Potri.T059300, Potri.T170100, Potri.011G101700, Potri.012G005500, Potri.005G115200, Potri.001G339500, Potri.001G286700, Potri.008G210400, Potri.017G004300, Potri.014G038700, Potri.013G031400, Potri.001G428100, Potri.008G166100, Potri.009G033200, Potri.002G115400, Potri.013G146800, Potri.010G250500, Potri.011G036600, Potri.005G087500, Potri.012G098300, Potri.014G157800, Potri.008G223000, Potri.013G125300, Potri.003G063500, Potri.012G074300,
Potri.011G135000, Potri.007G033500, Potri.005G014600, Potri.004G235600, Potri.011G094800, Potri.T169700, Potri.001G400200, Potri.012G057800, Potri.015G045700, Potri.003G063800, Potri.013G054000, Potri.006G134600, Potri.008G214400, Potri.014G163000, Potri.T070800, Potri.008G151400, Potri.T071700, Potri.006G170000, Potri.011G004900, Potri.T136400, Potri.001G404100, Potri.008G189200, Potri.009G046800, Potri.011G025500, Potri.009G121700,
Potri.012G145500, Potri.007G051000, Potri.011G060700, Potri.002G101800, Potri.001G264400, Potri.002G164000, Potri.009G025000, Potri.012G033000, Potri.012G019400, Potri.012G106200, Potri.012G061900, Potri.013G093200, Potri.002G235900, Potri.006G267000, Potri.008G112500, Potri.007G095000, Potri.012G030100, Potri.017G050400, Potri.015G077800, Potri.008G211100, Potri.005G093800, Potri.008G161200, Potri.006G249700, Potri.011G043300, Potri.006G197100,
Potri.014G060100, Potri.001G256000, Potri.T044300, Potri.001G361200, Potri.012G095600, Potri.006G115800, Potri.001G204300, Potri.016G065500, Potri.015G146600, Potri.008G225700, Potri.004G196200, Potri.010G040500, Potri.006G138500, Potri.004G044400, Potri.005G232200, Potri.013G005600, Potri.016G035500, Potri.001G295200, Potri.003G059500, Potri.014G181100, Potri.010G027900, Potri.008G157700, Potri.010G059800, Potri.016G032300, Potri.006G076600,
Potri.008G037200, Potri.015G110700, Potri.002G068800, Potri.004G022300, Potri.008G105000, Potri.008G036400, Potri.001G361500, Potri.T074000, Potri.011G034300, Potri.004G124600, Potri.001G003100, Potri.019G118300, Potri.006G132900, Potri.001G001100, Potri.001G027900, Potri.T074100, Potri.010G170700, Potri.009G104100, Potri.011G168200, Potri.005G158600, Potri.017G106500, Potri.013G047400, Potri.017G111900, Potri.014G160100, Potri.006G013400,
Potri.004G221300, Potri.003G085800, Potri.014G176500, Potri.006G037500, Potri.008G128200, Potri.005G000600, Potri.009G084000, Potri.001G267900, Potri.008G157000, Potri.005G106300, Potri.006G148300, Potri.005G211500, Potri.013G132500, Potri.017G011300, Potri.006G072100, Potri.002G184700, Potri.009G148200, Potri.004G069400, Potri.006G073300, Potri.001G174500, Potri.010G233400, Potri.017G036000, Potri.001G171500, Potri.008G107800, Potri.003G027400,
Potri.005G229800, Potri.012G007200, Potri.006G012500, Potri.001G380500, Potri.001G447000, Potri.013G130400, Potri.001G003300, Potri.010G195800, Potri.014G045000, Potri.003G118700, Potri.015G145900, Potri.005G203700, Potri.002G118500, Potri.001G367100, Potri.001G177800, Potri.001G250400, Potri.T085900, Potri.T139300, Potri.011G021600, Potri.014G079400, Potri.T134800, Potri.007G001500, Potri.013G158000, Potri.010G204300, Potri.007G038400,
Potri.004G143500, Potri.003G193000, Potri.014G075200, Potri.013G001100, Potri.016G107300, Potri.012G015200, Potri.013G030900, Potri.001G419600, Potri.018G021600, Potri.003G142000, Potri.011G053300, Potri.014G138400, Potri.001G379200, Potri.010G040000, Potri.008G117800, Potri.002G263100, Potri.005G257600, Potri.003G152800, Potri.001G452900, Potri.013G045700, Potri.016G091400, Potri.001G128300, Potri.010G220100, Potri.003G079500, Potri.017G062300,
Potri.006G099800, Potri.018G076600, Potri.017G024700, Potri.012G051300, Potri.017G022400, Potri.007G094800, Potri.004G048000, Potri.009G111000, Potri.010G107800, Potri.T141800, Potri.010G071300, Potri.002G017000, Potri.004G224200, Potri.012G045000, Potri.008G173100, Potri.017G008800, Potri.008G132600, Potri.015G052000, Potri.005G050900, Potri.002G059400, Potri.016G110300, Potri.T086300, Potri.017G078800, Potri.001G469000, Potri.001G320800,
Potri.010G243000, Potri.T098200, Potri.001G382700, Potri.002G213500, Potri.015G012900, Potri.010G074600, Potri.016G032400, Potri.002G195100, Potri.002G188500, Potri.006G010200, Potri.003G090500, Potri.002G079200, Potri.013G108400, Potri.015G074500, Potri.019G084400, Potri.011G036100, Potri.006G083500, Potri.018G034600, Potri.019G055300, Potri.007G104800, Potri.016G010300, Potri.011G095800, Potri.003G192600, Potri.001G135600, Potri.011G162000,
Potri.004G227600, Potri.001G157200, Potri.016G090100, Potri.006G050200, Potri.017G009000, Potri.014G084200, Potri.007G026000, Potri.007G114200, Potri.001G145100, Potri.003G069000, Potri.005G054900, Potri.007G009100, Potri.011G067100, Potri.001G079400, Potri.005G186600, Potri.004G035700, Potri.001G331500, Potri.010G200500, Potri.012G127500, Potri.001G194400, Potri.001G141200, Potri.001G031400, Potri.T038200, Potri.001G383000, Potri.008G171400,
Potri.011G020600, Potri.006G221200, Potri.010G059600, Potri.011G025200, Potri.001G050300, Potri.002G088700, Potri.002G221400, Potri.001G193100, Potri.018G048800, Potri.005G128600, Potri.009G072400, Potri.001G347800, Potri.012G086100, Potri.T103800, Potri.013G087300, Potri.008G179800, Potri.005G001100, Potri.017G123100, Potri.016G068900, Potri.002G255100, Potri.013G008200, Potri.001G442000, Potri.010G199700, Potri.015G062700, Potri.006G239100,
Potri.T181400, Potri.015G134400, Potri.004G229100, Potri.005G077600, Potri.005G033200, Potri.004G199900, Potri.005G105400, Potri.003G092300, Potri.012G030400, Potri.010G163500, Potri.011G057600, Potri.018G074400, Potri.001G283100, Potri.016G065700, Potri.001G182300, Potri.001G186300, Potri.T103700, Potri.006G200100, Potri.T016200, Potri.T158900, Potri.005G164600, Potri.009G081200, Potri.006G231100, Potri.002G025600, Potri.002G095000,
Potri.015G092100, Potri.002G129400, Potri.005G253000, Potri.015G134600, Potri.002G107000, Potri.001G329300, Potri.007G059000, Potri.003G021600, Potri.004G111200, Potri.001G228800, Potri.003G141900, Potri.010G232800, Potri.006G080100, Potri.007G039300, Potri.001G244100, Potri.013G048100, Potri.019G053000, Potri.001G215300, Potri.009G061200, Potri.015G066200, Potri.014G065600, Potri.006G104300, Potri.T005000, Potri.002G067000, Potri.015G092800,
Potri.008G099100, Potri.014G110200, Potri.014G173800, Potri.018G091700, Potri.003G155100, Potri.001G252000, Potri.004G095000, Potri.014G065900, Potri.007G137400, Potri.016G061700, Potri.011G085500, Potri.010G005000, Potri.019G113200, Potri.010G132400, Potri.006G124200, Potri.010G152100, Potri.008G127100, Potri.009G051500, Potri.007G098200, Potri.001G198800, Potri.017G037700, Potri.010G213700, Potri.001G135200, Potri.007G002500, Potri.001G315100,
Potri.015G078800, Potri.003G208800, Potri.004G199600, Potri.018G103800, Potri.001G051900, Potri.004G021300, Potri.014G139600, Potri.002G067600, Potri.004G049600, Potri.001G370700, Potri.017G107000, Potri.010G066000, Potri.017G050900, Potri.015G063700, Potri.011G134100, Potri.002G133700, Potri.009G027300, Potri.004G235100, Potri.002G201600, Potri.001G277200, Potri.014G079900, Potri.006G067100, Potri.009G080300, Potri.006G264400, Potri.002G105400,
Potri.007G035200, Potri.008G059200, Potri.011G050900, Potri.015G051900, Potri.T121000, Potri.018G057200, Potri.009G130000, Potri.011G071300, Potri.006G211700, Potri.018G054900, Potri.002G234700, Potri.010G214600, Potri.013G147200, Potri.011G169300, Potri.017G020000, Potri.010G119600, Potri.014G175600, Potri.009G048300, Potri.001G414700, Potri.001G383400, Potri.016G043600, Potri.005G056800, Potri.002G131900, Potri.008G199300, Potri.019G126200
